One subsystem of AGORA2 Lactobacillus oris PB013 T2 3, a genome-scale metabolic model of Lactobacillus oris PB013 T2 3, version 2.01: 8 reactions and 11 genes.
Reactions are grouped by the subsystem they have in other AGORA2 strains.

- Alanopine + H2O + NAD+ <-> L-alanine + H+ + NADH + Pyruvate in the cytoplasm. 2,2-iminodipropanoate:NAD+ oxidoreductase (L-alanine-forming), encoded by WP_003714765.1.
- beta-Alanopine + H2O + NAD+ <-> beta-alanine + H+ + NADH + Pyruvate in the cytoplasm. N-(D-1-carboxyethyl)-beta-alanine:NAD+ oxidoreductase(beta-alanine-forming), encoded by HMPREF9265_RS02810.
- Anserine + H2O <-> 3-Methylhistidine + beta-alanine in the cytoplasm. beta-Alanyl-N(pai)-methyl-L-histidine hydrolase, encoded by HMPREF9265_RS09855.
- H2O + N-Acetyl-beta-alanine <-> Acetate + beta-alanine in the cytoplasm. N-Acetyl-beta-alanine amidohydrolase, encoded by HMPREF9265_RS07165 or WP_003713563.1.
- 4-Aminobutanal + H2O + NAD+ -> 4-Aminobutanoate + 2 H+ + NADH in the cytoplasm. Aminobutyraldehyde Dehydrogenase (EC 1.2.1.-, 1.2.1.19, 1.2.1.3), encoded by WP_003711458.1 or WP_003714295.1 or HMPREF9265_RS08965 or HMPREF9265_RS01365.
- 4-Aminobutanal + H2O + NADP+ <-> 4-Aminobutanoate + 2 H+ + NADPH in the cytoplasm. 4-Aminobutyraldehyde:nad[c]+ oxidoreductase (EC 1.2.1.3), encoded by WP_003711458.1.
- beta-Alanyl-CoA <-> H+ + Ammonium + acryloyl-CoA(4-) in the cytoplasm. beta-Alanyl-CoA cmmonia-lyase, encoded by WP_003711824.1 or HMPREF9265_RS02990.
- beta-Aminopropion aldehyde + H2O + NAD+ -> beta-alanine + 2 H+ + NADH in the cytoplasm. Beta-Aminopropion Aldehyde:NAD+ Oxidoreductase, encoded by WP_003711458.1 or HMPREF9265_RS01365.

Genes: WP_003714765.1, WP_003711458.1, WP_003714295.1, HMPREF9265_RS08965, HMPREF9265_RS01365, WP_003711824.1, HMPREF9265_RS02990, HMPREF9265_RS09855, HMPREF9265_RS02810, HMPREF9265_RS07165, WP_003713563.1

Subsystem: Beta-alanine metabolism